Organism: Rattus norvegicus (translated from human by orthology)
Evidence: text mining, prediction, high-throughput screens or automatic expansion of pathway diagrams; not curated as such by hand

Text-mined or predicted regulation:
- Pten acts on [this gene product] [Sparser; PMID 27708140]
- Fos (Protein c-Fos) induces transcription of [this gene product] [ARACNe-GTEx, ExTRI, PAZAR, DoRothEA confidence D; PMID 7575462]
- Transcription factors without a cited paper, each regulates transcription of [this gene product]: A0A0A0MY02 [JASPAR, ReMap, DoRothEA confidence C]; A0A0G2K331, A0A0G2K7Q3, A0A8I5ZW83, A0A8I5ZY95, A0A8I6ASJ8, A6HIJ2, A6HJ62, A6HRJ3, A6HTZ6, A6I0N3, A6ILF7, A6JIQ4, A6JL60, A6JL80, A6JMJ5, A6K4S7, A6KC47, Arid2, Arid3a, Atf2, B0BMU5, Batf, Bcl6, Brf2, Creb1, Creb3l1, Crem, Cux1, E2f6, Ebf1, Elf3, Esrra, Etv1, Etv4, Fli1, Foxj2, Foxk2, Foxm1, Hbp1, Hnf1b, Hnf4g, Irf1, Jund, Kdm5b, Klf1, Kmt2a, Maf, Max, Maz, Mbd3, Mef2c, Mnt, Mynn, Neurod1, Nfatc1, Nfe2l2, Nfic, Nfkb2, Nr1h2, Nr2f2, Nr2f6, Nr4a1, Pax5, Pgr, Prox1, Q6MG87, Rbpj, Rela, Relb, Runx3, Rxra, Six5, Smad1, Smad5, Sox10, Sox13, Sp1, Sp4, Stat5b, Tbp, Tcf12, Tcf3, Tcf7, Tcf7l2, Tfap2a, Tfdp1, Yy1, Zbtb7a, Zc3h8, Zfp318, Zfp658, Zhx2, Zkscan1, Znf24, Znf740 [ReMap, DoRothEA confidence D]; A0A8I5ZMQ8, Foxa1, Gata2, Hnf4a, Mitf, Spi1 [PAZAR, DoRothEA confidence D]; A6J8V5, Bclaf1 [ENCODE-proximal]; Atf3, Atf7, Bhlhe40, Cebpd, Fosl2, Jun, Klf6, Nr3c1, Smad3, Tp53, Zeb1 [ARACNe-GTEx, ReMap, DoRothEA confidence C]; Bcl11a, Mef2a, Nfkb1 [ENCODE-proximal, ReMap, DoRothEA confidence D]; Egr1, Ets1, Foxp1, Tfap2c [PAZAR, ReMap, DoRothEA confidence B]; Gata6 [HOCOMOCO, JASPAR, ReMap, DoRothEA confidence C]; Prdm1 [HOCOMOCO, ReMap, DoRothEA confidence C]
- Phosphorylation at Ser92 by Pten [Sparser; PMID 27708140]
- Phosphorylation at Ser203 by Pten [Sparser; PMID 27708140]

Target: Zfp36l1
Identifier: P17431
Protein name: mRNA decay activator protein ZFP36L1